Glycerolipid metabolism in Junco hyemalis

Class: Lipid metabolism. Proteins placed by automatic annotation (unreviewed entries).

Member: diacylglycerol kinase (ATP) (EC 2.7.1.107). Genes: ENSJHYG00000001390.1 (A0A8C5ILD2), ENSJHYG00000016494.1 (A0A8C5JMJ0)
  a 1,2-diacyl-sn-glycerol + ATP = a 1,2-diacyl-sn-glycero-3-phosphate + ADP + H(+) [RHEA:10272]
  1,2-di-(9Z-octadecenoyl)-sn-glycerol + ATP = 1,2-di-(9Z-octadecenoyl)-sn-glycero-3-phosphate + ADP + H(+) [RHEA:40327]
Member: diacylglycerol kinase (ATP) (EC 2.7.1.107); alkylglycerol kinase (EC 2.7.1.93). Genes: ENSJHYG00000008181.1 (A0A8C5J0X8)
  a 1,2-diacyl-sn-glycerol + ATP = a 1,2-diacyl-sn-glycero-3-phosphate + ADP + H(+) [RHEA:10272]
  1,2-di-(9Z-octadecenoyl)-sn-glycerol + ATP = 1,2-di-(9Z-octadecenoyl)-sn-glycero-3-phosphate + ADP + H(+) [RHEA:40327]
  1-octadecanoyl-2-(5Z,8Z,11Z,14Z-eicosatetraenoyl)-sn-glycerol + ATP = 1-octadecanoyl-2-(5Z,8Z,11Z,14Z-eicosatetraenoyl)-sn-glycero-3-phosphate + ADP + H(+) [RHEA:40323]
  1,2-didecanoyl-sn-glycerol + ATP = 1,2-didecanoyl-sn-glycero-3-phosphate + ADP + H(+) [RHEA:43428]
  a 1-O-alkyl-sn-glycerol + ATP = a 1-O-alkyl-sn-glycero-3-phosphate + ADP + H(+) [RHEA:16937]
  1-O-hexadecyl-2-acetyl-sn-glycerol + ATP = 1-O-hexadecyl-2-acetyl-sn-glycero-3-phosphate + ADP + H(+) [RHEA:41676]
  1-O-alkyl-2-acyl-sn-glycerol + ATP = 1-O-alkyl-2-acyl-sn-glycero-3-phosphate + ADP + H(+) [RHEA:44072]
  1-O-hexadecyl-sn-glycerol + ATP = 1-O-hexadecyl-sn-glycero-3-phosphate + ADP + H(+) [RHEA:41672]
  1-O-hexadecyl-2-(5Z,8Z,11Z,14Z-eicosatetraenoyl)-sn-glycerol + ATP = 1-O-hexadecyl-2-(5Z,8Z,11Z,14Z-eicosatetraenoyl)-sn-glycero-3-phosphate + ADP + H(+) [RHEA:40403]
  1-hexadecanoyl-2-(9Z-octadecenoyl)-sn-glycerol + ATP = 1-hexadecanoyl-2-(9Z-octadecenoyl)-sn-glycero-3-phosphate + ADP + H(+) [RHEA:43416]
  1-O-hexadecyl-2-(9Z-octadecenoyl)-sn-glycerol + ATP = 1-O-hexadecyl-2-(9Z-octadecenoyl)-sn-glycero-3-phosphate + ADP + H(+) [RHEA:40407]
  1-eicosanoyl-2-(5Z,8Z,11Z,14Z)-eicosatetraenoyl-sn-glycerol + ATP = 1-eicosanoyl-2-(5Z,8Z,11Z,14Z)-eicosatetraenoyl-sn-glycero-3-phosphate + ADP + H(+) [RHEA:40331]
  1-hexadecanoyl-2-(5Z,8Z,11Z,14Z-eicosatetraenoyl)-sn-glycerol + ATP = 1-hexadecanoyl-2-(5Z,8Z,11Z,14Z-eicosatetraenoyl)-sn-glycero-3-phosphate + ADP + H(+) [RHEA:40335]
  1,2-di-(5Z,8Z,11Z,14Z)-eicosatetraenoyl-sn-glycerol + ATP = 1,2-di-(5Z,8Z,11Z,14Z)-eicosatetraenoyl-sn-glycero-3-phosphate + ADP + H(+) [RHEA:40351]
  1-octadecanoyl-2-(4Z,7Z,10Z,13Z,16Z,19Z-docosahexaenoyl)-sn-glycerol + ATP = 1-octadecanoyl-2-(4Z,7Z,10Z,13Z,16Z,19Z-docosahexaenoyl)-sn-glycero-3-phosphate + ADP + H(+) [RHEA:40359]
  1,2-ditetradecanoyl-sn-glycerol + ATP = 1,2-ditetradecanoyl-sn-glycero-3-phosphate + ADP + H(+) [RHEA:43444]
  1-octadecanoyl-2-(9Z-octadecenoyl)-sn-glycerol + ATP = 1-octadecanoyl-2-(9Z-octadecenoyl)-sn-glycero-3-phosphate + ADP + H(+) [RHEA:43424]
  1-(9Z-octadecenoyl)-2-hexadecanoyl-sn-glycerol + ATP = 1-(9Z)-octadecenoyl-2-hexadecanoyl-sn-glycero-3-phosphate + ADP + H(+) [RHEA:43420]
Member: diacylglycerol kinase (ATP) (EC 2.7.1.107). Genes: ENSJHYG00000001390.1 (A0A8C5IJY0), ENSJHYG00000013535.1 (A0A8C5JDF9), ENSJHYG00000016494.1 (A0A8C5JM92)
  1,2-di-(9Z-octadecenoyl)-sn-glycerol + ATP = 1,2-di-(9Z-octadecenoyl)-sn-glycero-3-phosphate + ADP + H(+) [RHEA:40327]
  a 1,2-diacyl-sn-glycerol + ATP = a 1,2-diacyl-sn-glycero-3-phosphate + ADP + H(+) [RHEA:10272]
Member: diacylglycerol kinase (ATP) (EC 2.7.1.107). Genes: ENSJHYG00000001373.1 (A0A8C5IBI4)
  1,2-di-(9Z-octadecenoyl)-sn-glycerol + ATP = 1,2-di-(9Z-octadecenoyl)-sn-glycero-3-phosphate + ADP + H(+) [RHEA:40327]
  a 1,2-diacyl-sn-glycerol + ATP = a 1,2-diacyl-sn-glycero-3-phosphate + ADP + H(+) [RHEA:10272]
  1-octadecanoyl-2-(5Z,8Z,11Z,14Z-eicosatetraenoyl)-sn-glycerol + ATP = 1-octadecanoyl-2-(5Z,8Z,11Z,14Z-eicosatetraenoyl)-sn-glycero-3-phosphate + ADP + H(+) [RHEA:40323]
Member: diacylglycerol kinase (ATP) (EC 2.7.1.107). Genes: ENSJHYG00000003230.1 (A0A8C5IJG4), ENSJHYG00000017252.1 (A0A8C5JNU3)
  1,2-di-(9Z-octadecenoyl)-sn-glycerol + ATP = 1,2-di-(9Z-octadecenoyl)-sn-glycero-3-phosphate + ADP + H(+) [RHEA:40327]
  a 1,2-diacyl-sn-glycerol + ATP = a 1,2-diacyl-sn-glycero-3-phosphate + ADP + H(+) [RHEA:10272]
  1-octadecanoyl-2-(5Z,8Z,11Z,14Z-eicosatetraenoyl)-sn-glycerol + ATP = 1-octadecanoyl-2-(5Z,8Z,11Z,14Z-eicosatetraenoyl)-sn-glycero-3-phosphate + ADP + H(+) [RHEA:40323]
  1,2-didecanoyl-sn-glycerol + ATP = 1,2-didecanoyl-sn-glycero-3-phosphate + ADP + H(+) [RHEA:43428]
Member: diacylglycerol kinase (ATP) (EC 2.7.1.107); alkylglycerol kinase (EC 2.7.1.93). Genes: ENSJHYG00000008181.1 (A0A8C5NMU0)
  1,2-di-(9Z-octadecenoyl)-sn-glycerol + ATP = 1,2-di-(9Z-octadecenoyl)-sn-glycero-3-phosphate + ADP + H(+) [RHEA:40327]
  a 1,2-diacyl-sn-glycerol + ATP = a 1,2-diacyl-sn-glycero-3-phosphate + ADP + H(+) [RHEA:10272]
  1-octadecanoyl-2-(5Z,8Z,11Z,14Z-eicosatetraenoyl)-sn-glycerol + ATP = 1-octadecanoyl-2-(5Z,8Z,11Z,14Z-eicosatetraenoyl)-sn-glycero-3-phosphate + ADP + H(+) [RHEA:40323]
  1,2-didecanoyl-sn-glycerol + ATP = 1,2-didecanoyl-sn-glycero-3-phosphate + ADP + H(+) [RHEA:43428]
  a 1-O-alkyl-sn-glycerol + ATP = a 1-O-alkyl-sn-glycero-3-phosphate + ADP + H(+) [RHEA:16937]
  1-O-hexadecyl-sn-glycerol + ATP = 1-O-hexadecyl-sn-glycero-3-phosphate + ADP + H(+) [RHEA:41672]
  1-O-alkyl-2-acyl-sn-glycerol + ATP = 1-O-alkyl-2-acyl-sn-glycero-3-phosphate + ADP + H(+) [RHEA:44072]
  1-O-hexadecyl-2-acetyl-sn-glycerol + ATP = 1-O-hexadecyl-2-acetyl-sn-glycero-3-phosphate + ADP + H(+) [RHEA:41676]
  1-O-hexadecyl-2-(5Z,8Z,11Z,14Z-eicosatetraenoyl)-sn-glycerol + ATP = 1-O-hexadecyl-2-(5Z,8Z,11Z,14Z-eicosatetraenoyl)-sn-glycero-3-phosphate + ADP + H(+) [RHEA:40403]
  1-hexadecanoyl-2-(9Z-octadecenoyl)-sn-glycerol + ATP = 1-hexadecanoyl-2-(9Z-octadecenoyl)-sn-glycero-3-phosphate + ADP + H(+) [RHEA:43416]
  1-O-hexadecyl-2-(9Z-octadecenoyl)-sn-glycerol + ATP = 1-O-hexadecyl-2-(9Z-octadecenoyl)-sn-glycero-3-phosphate + ADP + H(+) [RHEA:40407]
  1-eicosanoyl-2-(5Z,8Z,11Z,14Z)-eicosatetraenoyl-sn-glycerol + ATP = 1-eicosanoyl-2-(5Z,8Z,11Z,14Z)-eicosatetraenoyl-sn-glycero-3-phosphate + ADP + H(+) [RHEA:40331]
  1,2-di-(5Z,8Z,11Z,14Z)-eicosatetraenoyl-sn-glycerol + ATP = 1,2-di-(5Z,8Z,11Z,14Z)-eicosatetraenoyl-sn-glycero-3-phosphate + ADP + H(+) [RHEA:40351]
  1-hexadecanoyl-2-(5Z,8Z,11Z,14Z-eicosatetraenoyl)-sn-glycerol + ATP = 1-hexadecanoyl-2-(5Z,8Z,11Z,14Z-eicosatetraenoyl)-sn-glycero-3-phosphate + ADP + H(+) [RHEA:40335]
  1-octadecanoyl-2-(4Z,7Z,10Z,13Z,16Z,19Z-docosahexaenoyl)-sn-glycerol + ATP = 1-octadecanoyl-2-(4Z,7Z,10Z,13Z,16Z,19Z-docosahexaenoyl)-sn-glycero-3-phosphate + ADP + H(+) [RHEA:40359]
  1-octadecanoyl-2-(9Z-octadecenoyl)-sn-glycerol + ATP = 1-octadecanoyl-2-(9Z-octadecenoyl)-sn-glycero-3-phosphate + ADP + H(+) [RHEA:43424]
  1,2-ditetradecanoyl-sn-glycerol + ATP = 1,2-ditetradecanoyl-sn-glycero-3-phosphate + ADP + H(+) [RHEA:43444]
  1-(9Z-octadecenoyl)-2-hexadecanoyl-sn-glycerol + ATP = 1-(9Z)-octadecenoyl-2-hexadecanoyl-sn-glycero-3-phosphate + ADP + H(+) [RHEA:43420]
Member: diacylglycerol kinase (ATP) (EC 2.7.1.107). Genes: ENSJHYG00000013039.1 (A0A8C5JGE6)
  1,2-di-(9Z-octadecenoyl)-sn-glycerol + ATP = 1,2-di-(9Z-octadecenoyl)-sn-glycero-3-phosphate + ADP + H(+) [RHEA:40327]
  a 1,2-diacyl-sn-glycerol + ATP = a 1,2-diacyl-sn-glycero-3-phosphate + ADP + H(+) [RHEA:10272]
  1-octadecanoyl-2-(9Z,12Z)-octadecadienoyl-sn-glycerol + ATP = 1-octadecanoyl-2-(9Z,12Z-octadecadienoyl)-sn-glycero-3-phosphate + ADP + H(+) [RHEA:40339]
  1-eicosanoyl-2-(5Z,8Z,11Z,14Z)-eicosatetraenoyl-sn-glycerol + ATP = 1-eicosanoyl-2-(5Z,8Z,11Z,14Z)-eicosatetraenoyl-sn-glycero-3-phosphate + ADP + H(+) [RHEA:40331]
  1,2-di-(5Z,8Z,11Z,14Z)-eicosatetraenoyl-sn-glycerol + ATP = 1,2-di-(5Z,8Z,11Z,14Z)-eicosatetraenoyl-sn-glycero-3-phosphate + ADP + H(+) [RHEA:40351]
  1-hexadecanoyl-2-(5Z,8Z,11Z,14Z-eicosatetraenoyl)-sn-glycerol + ATP = 1-hexadecanoyl-2-(5Z,8Z,11Z,14Z-eicosatetraenoyl)-sn-glycero-3-phosphate + ADP + H(+) [RHEA:40335]
  1,2-di-(9Z,12Z-octadecadienoyl)-sn-glycerol + ATP = 1,2-di-(9Z,12Z-octadecadienoyl)-sn-glycero-3-phosphate + ADP + H(+) [RHEA:40355]
Member: diacylglycerol kinase (ATP) (EC 2.7.1.107). Genes: ENSJHYG00000013039.1 (A0A8C5JBW7)
  1,2-di-(9Z-octadecenoyl)-sn-glycerol + ATP = 1,2-di-(9Z-octadecenoyl)-sn-glycero-3-phosphate + ADP + H(+) [RHEA:40327]
  a 1,2-diacyl-sn-glycerol + ATP = a 1,2-diacyl-sn-glycero-3-phosphate + ADP + H(+) [RHEA:10272]
  1-octadecanoyl-2-(9Z,12Z)-octadecadienoyl-sn-glycerol + ATP = 1-octadecanoyl-2-(9Z,12Z-octadecadienoyl)-sn-glycero-3-phosphate + ADP + H(+) [RHEA:40339]
  1,2-di-(5Z,8Z,11Z,14Z)-eicosatetraenoyl-sn-glycerol + ATP = 1,2-di-(5Z,8Z,11Z,14Z)-eicosatetraenoyl-sn-glycero-3-phosphate + ADP + H(+) [RHEA:40351]
  1-hexadecanoyl-2-(5Z,8Z,11Z,14Z-eicosatetraenoyl)-sn-glycerol + ATP = 1-hexadecanoyl-2-(5Z,8Z,11Z,14Z-eicosatetraenoyl)-sn-glycero-3-phosphate + ADP + H(+) [RHEA:40335]
  1-eicosanoyl-2-(5Z,8Z,11Z,14Z)-eicosatetraenoyl-sn-glycerol + ATP = 1-eicosanoyl-2-(5Z,8Z,11Z,14Z)-eicosatetraenoyl-sn-glycero-3-phosphate + ADP + H(+) [RHEA:40331]
  1,2-di-(9Z,12Z-octadecadienoyl)-sn-glycerol + ATP = 1,2-di-(9Z,12Z-octadecadienoyl)-sn-glycero-3-phosphate + ADP + H(+) [RHEA:40355]
Member: diacylglycerol kinase (ATP) (EC 2.7.1.107); ceramide kinase (EC 2.7.1.138); acylglycerol kinase (EC 2.7.1.94). Genes: ENSJHYG00000001177.1 (A0A8C5IB02)
  1,2-di-(9Z-octadecenoyl)-sn-glycerol + ATP = 1,2-di-(9Z-octadecenoyl)-sn-glycero-3-phosphate + ADP + H(+) [RHEA:40327]
  a 1,2-diacyl-sn-glycerol + ATP = a 1,2-diacyl-sn-glycero-3-phosphate + ADP + H(+) [RHEA:10272]
  1-(9Z-octadecenoyl)-sn-glycerol + ATP = 1-(9Z-octadecenoyl)-sn-glycero-3-phosphate + ADP + H(+) [RHEA:41079]
  1-hexadecanoyl-sn-glycerol + ATP = 1-hexadecanoyl-sn-glycero-3-phosphate + ADP + H(+) [RHEA:43308]
  N-(hexanoyl)sphing-4-enine + ATP = N-hexanoylsphing-4-enine 1-phosphate + ADP + H(+) [RHEA:43312]
  2-(5Z,8Z,11Z,14Z-eicosatetraenoyl)-glycerol + ATP = 2-(5Z,8Z,11Z,14Z-eicosatetraenoyl)-sn-glycero-3-phosphate + ADP + H(+) [RHEA:43316]
  an N-acylsphing-4-enine + ATP = an N-acylsphing-4-enine 1-phosphate + ADP + H(+) [RHEA:17929]
  a monoacylglycerol + ATP = a monoacyl-sn-glycero-3-phosphate + ADP + H(+) [RHEA:19293]
  a 2-acylglycerol + ATP = a 2-acyl-sn-glycerol 3-phosphate + ADP + H(+) [RHEA:39847]
  a 1-acyl-sn-glycerol + ATP = a 1-acyl-sn-glycero-3-phosphate + ADP + H(+) [RHEA:33747]
  1-(5Z,8Z,11Z,14Z-eicosatetraenoyl)-sn-glycerol + ATP = 1-(5Z,8Z,11Z,14Z-eicosatetraenoyl)-sn-glycero-3-phosphate + ADP + H(+) [RHEA:43328]
